Organism: Rhizobium rosettiformans. Proteins placed by automatic annotation (unreviewed entries).

Sub-pathway: CDP-diacylglycerol from sn-glycerol 3-phosphate
Step 3 of 3: phosphatidate cytidylyltransferase (EC 2.7.7.41). Genes: HNR26_002520 (A0A7W8HQK7)
  a 1,2-diacyl-sn-glycero-3-phosphate + CTP + H(+) = a CDP-1,2-diacyl-sn-glycerol + diphosphate [RHEA:16229]

Pathway: CDP-diacylglycerol biosynthesis (phospholipid metabolism) in Rhizobium rosettiformans.
